Pathway: Mineral absorption - Dipodomys merriami (Merriam's kangaroo rat)
KEGG pathway dmer04978
Organism: Dipodomys merriami (Merriam's kangaroo rat) (Eukaryotes > Animals > Mammals > Rodents)
Genes are placed on KEGG's reference pathway by orthology. The organism may not use every step.
Only part of this genome's gene assignments is listed here.
Class: Organismal Systems > Digestive system

Minerals are one of the five fundamental groups of nutrients needed to sustain life. Of the minerals, calcium plays innumerable roles in our bodies, serving as a main component of bone as well as an intracellular messenger in muscle contraction/relaxation, neural networks, the immune system, and endocrine/exocrine cells. Iron, copper, and other metals are required for redox reactions (as cofactors) and for oxygen transport and binding (in hemoglobin and myoglobin). Many enzymes require specific metal atoms to complete their catalytic functions. Animal tissues need moderate quantities of some elements (Ca, P, K, Na, Mg, S, and Cl) and trace amounts of others (Mn, Fe, I, Co, Cr, Cu, Zn, and Se). The minerals are absorbed by either passive or active transport systems through the intestinal mucosa, often using specialized transport proteins, such as ferritin for Fe3+ and vitamin D-induced protein for calcium.

Interactions and regulation (reference wiring, genes placed by orthology)
  Calcitriol binds Vdr.
  Vdr induces expression of Slc34a3 group (Slc34a3, Slc34a2, Slc34a1, 138840409 [SLC34A]), Trpv6, S100g, Atp2b1 group (Atp2b1, Atp2b3, Atp2b4, 138822702 [ATP2B], 138824809 [ATP2B]) and Slc8a1 group (Slc8a1, Slc8a3, 138812870 [SLC8A], 138814471 [SLC8A]).
  Calcium cation binds S100g.
  S100g dissociates from Calcium cation.
  Slc40a1 binds Hephl1/Heph.
  Fe3+ binds 138815987 [TF].

Genes
  138811908: heme oxygenase 1 [K00510; EC 1.14.14.18]
  Hmox1 (138821951): heme oxygenase 1 [K00510; EC 1.14.14.18]
  138811232: sodium/potassium-transporting ATPase subunit alpha [K01539; EC 7.2.2.13]
  Atp1a4 (138812240): sodium/potassium-transporting ATPase subunit alpha [K01539; EC 7.2.2.13]
  Atp1a2 (138812241): sodium/potassium-transporting ATPase subunit alpha [K01539; EC 7.2.2.13]
  138813256: sodium/potassium-transporting ATPase subunit alpha [K01539; EC 7.2.2.13]
  Atp1a1 (138816580): sodium/potassium-transporting ATPase subunit alpha [K01539; EC 7.2.2.13]
  Atp1b2 (138813223): sodium/potassium-transporting ATPase subunit beta [K01540]
  Atp1b3 (138816037): sodium/potassium-transporting ATPase subunit beta [K01540]
  138818182: sodium/potassium-transporting ATPase subunit beta [K01540]
  138819688: sodium/potassium-transporting ATPase subunit beta [K01540]
  Atp1b4 (138839376): sodium/potassium-transporting ATPase subunit beta [K01540]
  Trpv6 (138809877): transient receptor potential cation channel subfamily V member 6 [K04975]
  Trpm6 (138837004): transient receptor potential cation channel subfamily M member 6 [K04981; EC 2.7.11.1]
  138804113: transient receptor potential cation channel subfamily M member 7 [K04982; EC 2.7.11.1]
  Trpm7 (138809008): transient receptor potential cation channel subfamily M member 7 [K04982; EC 2.7.11.1]
  Clcn2 (138832187): chloride channel 2 [K05011]
  Slc6a19 (138841451): (RefSeq) sodium-dependent neutral amino acid transporter B(0)AT1 [K05334]
  138812870: sodium/calcium exchanger 2 isoform X1 [K05849]
  138814471: sodium/calcium exchanger 2 isoform X1 [K05849]
  Slc8a1 (138829224): (RefSeq) sodium/calcium exchanger 1 isoform X1 [K05849]
  Slc8a3 (138832917): (RefSeq) sodium/calcium exchanger 3 isoform X1 [K05849]
  Atp2b1 (138805088): P-type Ca2+ transporter type 2B [K05850; EC 7.2.2.10]
  138822702: P-type Ca2+ transporter type 2B [K05850; EC 7.2.2.10]
  138824809: P-type Ca2+ transporter type 2B [K05850; EC 7.2.2.10]
  Atp2b3 (138839991): P-type Ca2+ transporter type 2B [K05850; EC 7.2.2.10]
  Atp2b4 (138841158): P-type Ca2+ transporter type 2B [K05850; EC 7.2.2.10]
  Cybrd1 (138826068): (RefSeq) plasma membrane ascorbate-dependent reductase CYBRD1 [K08370; EC 7.2.1.3]
  Vdr (138840090): vitamin D3 receptor [K08539]
  Slc9a3 (138841445): (RefSeq) sodium/hydrogen exchanger 3 isoform X1 [K12040]
  Ftl (138812813): ferritin light chain [K13625]
  Slc26a3 (138809567): (RefSeq) chloride anion exchanger [K14078]
  Slc5a1 (138808350): (RefSeq) sodium/glucose cotransporter 1 isoform X1 [K14158]
  138838773: sodium/glucose cotransporter 1-like [K14158]
  Slc46a1 (138830696): (RefSeq) proton-coupled folate transporter [K14613]
  Slc34a3 (138816854): (RefSeq) sodium-dependent phosphate transport protein 2C isoform X1 [K14683]
  Slc34a2 (138821032): (RefSeq) sodium-dependent phosphate transport protein 2B isoform X1 [K14683]
  Slc34a1 (138837580): (RefSeq) sodium-dependent phosphate transport protein 2A isoform X1 [K14683]
  138840409: sodium-dependent phosphate transport protein 2B-like [K14683]
  Slc40a1 (138809190): (RefSeq) ferroportin [K14685]
  Slc31a1 (138820245): (RefSeq) high affinity copper uptake protein 1 isoform X1 [K14686]
  138820448: high affinity copper uptake protein 1 isoform X1 [K14686]
  Slc30a1 (138841073): (RefSeq) proton-coupled zinc antiporter SLC30A1 [K14688]
  Slc26a9 (138841118): (RefSeq) solute carrier family 26 member 9 isoform X1 [K14706]
  138806097: zinc transporter ZIP4-like isoform X1 [K14710]
  138829626: zinc transporter ZIP4-like isoform X1 [K14710]
  S100g (138839714): protein S100-G [K14734]
  Hephl1 (138804994): hephaestin [K14735; EC 1.16.3.1]
  Heph (138840254): hephaestin [K14735; EC 1.16.3.1]
  138815987: inhibitor of carbonic anhydrase-like [K14736]
  Slc11a2 (138840726): (RefSeq) natural resistance-associated macrophage protein 2 isoform X1 [K21398]
